Pathway: Phosphotransferase system (PTS) - Cellulomonas flavigena
KEGG pathway cfl02060
Organism: Cellulomonas flavigena (Prokaryotes > Bacteria > Actinomycetota > Cellulomonas)
Genes are placed on KEGG's reference pathway by orthology. The organism may not use every step.
Class: Environmental Information Processing > Membrane transport

The phosphoenolpyruvate (PEP)-dependent phosphotransferase system (PTS) is a major mechanism used by bacteria for uptake of carbohydrates, particularly hexoses, hexitols, and disaccharides, where the source of energy is from PEP. The PTS consists of two general components, enzyme I (EI) and histidine phosphocarrier protein (HPr), and of membrane-bound sugar specific permeases (enzymes II). Each enzyme II (EII) complex consists of one or two hydrophobic integral membrane domains (domains C and D) and two hydrophilic domains (domains A and B). EII complexes may exist as distinct proteins or as a single multidomain protein. The PTS catalyzes the uptake of carbohydrates and their conversion into their respective phosphoesters during transport. There are four successive phosphoryl transfers in the PTS. Initial autophosphorylation of EI, using PEP as a substrate, is followed by transfer of the phosphoryl group from EI to HPr. EIIA catalyzes the self-phosphoryl transfer from HPr after which the phosphoryl group is transferred to histidine or cysteine residues of EIIB. The sugar is transported through the membrane-bound EIIC and is phosphorylated by the appropriate sugar-specific EIIB.

[Interactions and regulation (reference wiring, genes placed by orthology)]
- D-Glucose is linked to Cfla_1362 [crr] (relation type not given).
- Cfla_1362 [crr] is linked to D-Glucose 6-phosphate (relation type not given).
- Maltose/D-Glucose is linked to Cfla_1362 [crr] (relation type not given).
- Cfla_1362 [crr] is linked to Maltose 6'-phosphate/D-Glucose 6-phosphate (relation type not given).
- Arbutin/Salicin/Cellobiose is linked to Cfla_1362 [crr] (relation type not given).
- Cfla_1362 [crr] is linked to Arbutin 6-phosphate/Salicin 6-phosphate/6-Phospho-beta-D-glucosyl-(1,4)-D-glucose (relation type not given).
- alpha,alpha-Trehalose is linked to Cfla_1362 [crr] (relation type not given).
- Cfla_1362 [crr] is linked to alpha,alpha'-Trehalose 6-phosphate (relation type not given).
- N-Acetylmuramate is linked to Cfla_1362 [crr] (relation type not given).
- Cfla_1362 [crr] is linked to N-Acetylmuramic acid 6-phosphate (relation type not given).

[Genes]
- Cfla_1362: PTS system, glucose subfamily, IIA subunit [K02777; EC 2.7.1.-]
- Cfla_1360: phosphoenolpyruvate-protein phosphotransferase [K08483; EC 2.7.3.9]
